Phytohormone action > abscisic acid > biosynthesis > neoxanthin biosynthesis cofactor (NXD1)
Zea mays, MapMan bin assignment (PLAZA 5.0)

Identifier: 11.1.1.3
Parent bin: Phytohormone action > abscisic acid > biosynthesis

Genes assigned to this bin (1):
- LOC100217307 (uncharacterized LOC100217307)
